Organism: Dietzia timorensis ID05-A0528, genome GCF_001659785.1 (Actinomycetota); 7 of 9 orthologous groups of one pathway present.

- NadB, Aspartate oxidase (COG0029; EC 1.4.3.16): BJL86_RS00095 (WP_067474375.1, 486 aa)
- NadA, Quinolinate synthase (COG0379; EC 2.5.1.72): BJL86_RS07065 (WP_067473061.1, 351 aa)
- NadC, Nicotinate-nucleotide pyrophosphorylase (COG0157; EC 2.4.2.19): BJL86_RS07070 (WP_082908406.1, 305 aa)
- PncB, Nicotinate phosphoribosyltransferase (COG1488; EC 6.3.4.21): BJL86_RS05555 (WP_257787298.1, 440 aa)
- NadD, Nicotinate mononucleotide adenylyltransferase (COG1057; EC 2.7.7.18): BJL86_RS06105 (WP_067471853.1, 243 aa)
- NadE, NAD+ synthase (COG0171; EC 6.3.1.5): BJL86_RS05470 (WP_067474970.1, 277 aa)
- PncC, Nicotinamide mononucleotide deamidase (COG1546; EC 3.5.1.42): BJL86_RS08965 (WP_082908266.1, 172 aa)
Not found in this genome: NadR (COG1056), NadR3 (COG3172)

Pathway or system: NAD biosynthesis.
